Dimethylallyl diphosphate biosynthesis in Candidatus Cloacimonas acidaminivorans str. Evry

Class: Isoprenoid biosynthesis. Proteins placed by automatic annotation (unreviewed entries).

Sub-pathway: dimethylallyl diphosphate from (2E)-4-hydroxy-3-methylbutenyl diphosphate
Step 1 of 1: 4-hydroxy-3-methylbut-2-enyl diphosphate reductase (EC 1.17.7.4). Genes: ispH (CLOAM1221, B0VI93)
  isopentenyl diphosphate + 2 oxidized [2Fe-2S]-[ferredoxin] + H2O = (2E)-4-hydroxy-3-methylbut-2-enyl diphosphate + 2 reduced [2Fe-2S]-[ferredoxin] + 2 H(+) [RHEA:24488]
  dimethylallyl diphosphate + 2 oxidized [2Fe-2S]-[ferredoxin] + H2O = (2E)-4-hydroxy-3-methylbut-2-enyl diphosphate + 2 reduced [2Fe-2S]-[ferredoxin] + 2 H(+) [RHEA:24825]
